Cell wall organisation > lignin > monolignol biosynthesis > caffeoyl shikimate esterase (CSE)
Actinidia chinensis, MapMan bin assignment (PLAZA 5.0)

Identifier: 21.6.1.3
Parent bin: Cell wall organisation > lignin > monolignol biosynthesis

Genes assigned to this bin (2):
- Actinidia01776
- Actinidia15811
